Chloroalkane and chloroalkene degradation - Tolypothrix tenuis
KEGG pathway ttq00625
Organism: Tolypothrix tenuis (Prokaryotes > Bacteria > Cyanobacteriota > Tolypothrix)
The steps and any description are KEGG's general ones. This genome's genes are matched to them by orthology.
Class: Metabolism > Xenobiotics biodegradation and metabolism

[Reactions]
  Chloroacetaldehyde => Chloroacetic acid. Chloroacetaldehyde + NAD+ + H2O <=> Chloroacetic acid + NADH + H+ (R05286, EC 1.2.1.3). Catalysed by aldehyde dehydrogenase (NAD+): NIES37_00160, NIES37_42040.
  Chloroacetic acid => Glycolate. Chloroacetic acid + H2O <=> Glycolate + Hydrochloric acid (R05287, EC 3.8.1.2). Catalysed by 2-haloacid dehalogenase: NIES37_03910.
  trans-3-Chloro-2-propene-1-ol => trans-3-Chloroallyl aldehyde. trans-3-Chloro-2-propene-1-ol + NAD+ <=> trans-3-Chloroallyl aldehyde + NADH + H+ (R05233, EC 1.1.1.1). Catalysed by S-(hydroxymethyl)glutathione dehydrogenase / alcohol dehydrogenase: NIES37_63620; acetaldehyde dehydrogenase / alcohol dehydrogenase: NIES37_48230; alcohol dehydrogenase, propanol-preferring: NIES37_29130.
  trans-3-Chloroallyl aldehyde => trans-3-Chloroacrylic acid. trans-3-Chloroallyl aldehyde + H2O <=> trans-3-Chloroacrylic acid + 2 H+ (R05237, EC 1.2.1.3). Catalysed by aldehyde dehydrogenase (NAD+): NIES37_00160, NIES37_42040.
  cis-3-Chloro-2-propene-1-ol => cis-3-Chloroallyl aldehyde. cis-3-Chloro-2-propene-1-ol + NAD+ <=> cis-3-Chloroallyl aldehyde + NADH + H+ (R05234, EC 1.1.1.1). Catalysed by S-(hydroxymethyl)glutathione dehydrogenase / alcohol dehydrogenase: NIES37_63620; acetaldehyde dehydrogenase / alcohol dehydrogenase: NIES37_48230; alcohol dehydrogenase, propanol-preferring: NIES37_29130.
  cis-3-Chloroallyl aldehyde => cis-3-Chloroacrylic acid. cis-3-Chloroallyl aldehyde + H2O <=> cis-3-Chloroacrylic acid + 2 H+ (R05238, EC 1.2.1.3). Catalysed by aldehyde dehydrogenase (NAD+): NIES37_00160, NIES37_42040.
  Acetylene => Ethylene. Acetylene + Reduced ferredoxin + 2 H+ + ATP + H2O <=> Ethylene + Oxidized ferredoxin + ADP + Orthophosphate (R05496, EC 1.18.6.1). Catalysed by nitrogenase molybdenum-iron protein alpha chain: NIES37_19660, NIES37_49130; nitrogenase iron protein NifH: NIES37_19670, NIES37_39330, NIES37_39430, NIES37_49140, nifH2 (NIES37_51570); nitrogenase molybdenum-iron protein beta chain: NIES37_19650, NIES37_49120.
